# RNA biosynthesis > RNA polymerase II-dependent transcription > transcription elongation > PAF1C transcription initiation and elongation complex

Organism: Panicum hallii
Source: MapMan bin assignment (PLAZA 5.0)

RNA biosynthesis > RNA polymerase II-dependent transcription > transcription elongation > PAF1C transcription initiation and elongation complex > component ELF7/PAF1 (1):
- Pahal.6G039000

RNA biosynthesis > RNA polymerase II-dependent transcription > transcription elongation > PAF1C transcription initiation and elongation complex > component VIP4/LEO1 (1):
Pahal.2G007600

RNA biosynthesis > RNA polymerase II-dependent transcription > transcription elongation > PAF1C transcription initiation and elongation complex > component VIP5/RTF1 (1):
Pahal.3G451100

RNA biosynthesis > RNA polymerase II-dependent transcription > transcription elongation > PAF1C transcription initiation and elongation complex > component VIP6/CTR9 (1):
- Pahal.1G211100

RNA biosynthesis > RNA polymerase II-dependent transcription > transcription elongation > PAF1C transcription initiation and elongation complex > component CDC73/PHP (1):
- Pahal.9G143100

RNA biosynthesis > RNA polymerase II-dependent transcription > transcription elongation > PAF1C transcription initiation and elongation complex > component VIP3/SKI8 (1):
- Pahal.8G251700

Identifier: 15.3.5.1
Parent bin: RNA biosynthesis > RNA polymerase II-dependent transcription > transcription elongation
Child terms with annotated genes: RNA biosynthesis > RNA polymerase II-dependent transcription > transcription elongation > PAF1C transcription initiation and elongation complex > component ELF7/PAF1 (1); RNA biosynthesis > RNA polymerase II-dependent transcription > transcription elongation > PAF1C transcription initiation and elongation complex > component VIP4/LEO1 (1); RNA biosynthesis > RNA polymerase II-dependent transcription > transcription elongation > PAF1C transcription initiation and elongation complex > component VIP5/RTF1 (1); RNA biosynthesis > RNA polymerase II-dependent transcription > transcription elongation > PAF1C transcription initiation and elongation complex > component VIP6/CTR9 (1); RNA biosynthesis > RNA polymerase II-dependent transcription > transcription elongation > PAF1C transcription initiation and elongation complex > component CDC73/PHP (1); RNA biosynthesis > RNA polymerase II-dependent transcription > transcription elongation > PAF1C transcription initiation and elongation complex > component VIP3/SKI8 (1)
